# Secondary metabolism > terpenoids > carotenoid biosynthesis > carotenes > zeta-carotene isomerase (Z-ISO)

Organism: Medicago truncatula
Source: MapMan bin assignment (PLAZA 5.0)

Genes assigned to this bin (2):
- Medtr3g084950
- Medtr8g097190

Identifier: 9.1.6.1.3
Parent bin: Secondary metabolism > terpenoids > carotenoid biosynthesis > carotenes
